Organism: Lolium perenne
Source: MapMan bin assignment (PLAZA 5.0)

Genes assigned to this bin (1):
- V3.Lp_chr6_0G2550

MapMan bin: RNA processing > RNA 3'-end processing > mRNA polyadenylation > Cleavage and Polyadenylation Specificity Factor (CPSF) complex > nuclease component CPSF73-I
Identifier: 16.3.1.2.3
Parent bin: RNA processing > RNA 3'-end processing > mRNA polyadenylation > Cleavage and Polyadenylation Specificity Factor (CPSF) complex
